L-leucine biosynthesis in Corynebacterium yudongzhengii

Class: Amino-acid biosynthesis. Proteins placed by automatic annotation (unreviewed entries).

Sub-pathway: L-leucine from 3-methyl-2-oxobutanoate
Step 1 of 4: 2-isopropylmalate synthase (EC 2.3.3.13). Genes: leuA (DF222_08690, A0A2U1T5F3)
  3-methyl-2-oxobutanoate + acetyl-CoA + H2O = (2S)-2-isopropylmalate + CoA + H(+) [RHEA:21524]
Step 2 of 4: 3-isopropylmalate dehydratase (EC 4.2.1.33). Genes: leuD (DF222_00925, A0A2U1T958), leuC (DF222_00930, A0A2U1T980)
  (2R,3S)-3-isopropylmalate = (2S)-2-isopropylmalate [RHEA:32287]
Step 3 of 4: 3-isopropylmalate dehydrogenase (EC 1.1.1.85). Genes: leuB (DF222_01025, A0A2U1T972)
  (2R,3S)-3-isopropylmalate + NAD(+) = 4-methyl-2-oxopentanoate + CO2 + NADH [RHEA:32271]
Step 4 of 4: branched-chain-amino-acid transaminase (EC 2.6.1.42). Genes: DF222_04745 (A0A2U1T7D5)
  L-leucine + 2-oxoglutarate = 4-methyl-2-oxopentanoate + L-glutamate [RHEA:18321]
  L-valine + 2-oxoglutarate = 3-methyl-2-oxobutanoate + L-glutamate [RHEA:24813]
  L-isoleucine + 2-oxoglutarate = (S)-3-methyl-2-oxopentanoate + L-glutamate [RHEA:24801]
